Organism: Linnemannia elongata AG-77. Proteins placed by automatic annotation (unreviewed entries).

Sub-pathway: GMP from XMP (L-Gln route)
Step 1 of 1: GMP synthase (glutamine-hydrolyzing) (EC 6.3.5.2). Genes: K457DRAFT_35854 (A0A197JH21)
  XMP + L-glutamine + ATP + H2O = GMP + L-glutamate + AMP + diphosphate + 2 H(+) [RHEA:11680]

Pathway: GMP biosynthesis (purine metabolism) in Linnemannia elongata AG-77.
